MapMan bin: Protein biosynthesis > ribosome biogenesis > rRNA biosynthesis > post-transcriptional rRNA modification > methylation > C/D small nucleolar ribonucleoprotein (snoRNP) rRNA methylation complex
Species: Lonicera japonica
Database: MapMan bin assignment (PLAZA 5.0)
Identifier: 17.1.1.2.1.5
Parent bin: Protein biosynthesis > ribosome biogenesis > rRNA biosynthesis > post-transcriptional rRNA modification > methylation
Child terms with annotated genes: Protein biosynthesis > ribosome biogenesis > rRNA biosynthesis > post-transcriptional rRNA modification > methylation > C/D small nucleolar ribonucleoprotein (snoRNP) rRNA methylation complex > methyltransferase component Nop1/fibrillarin (2); Protein biosynthesis > ribosome biogenesis > rRNA biosynthesis > post-transcriptional rRNA modification > methylation > C/D small nucleolar ribonucleoprotein (snoRNP) rRNA methylation complex > snoRNP scaffold component Nop56 (2); Protein biosynthesis > ribosome biogenesis > rRNA biosynthesis > post-transcriptional rRNA modification > methylation > C/D small nucleolar ribonucleoprotein (snoRNP) rRNA methylation complex > snoRNP scaffold component Nop58 (2); Protein biosynthesis > ribosome biogenesis > rRNA biosynthesis > post-transcriptional rRNA modification > methylation > C/D small nucleolar ribonucleoprotein (snoRNP) rRNA methylation complex > component Snu13 (1); Protein biosynthesis > ribosome biogenesis > rRNA biosynthesis > post-transcriptional rRNA modification > methylation > C/D small nucleolar ribonucleoprotein (snoRNP) rRNA methylation complex > auxiliary assembly component NUFIP (1)

Protein biosynthesis > ribosome biogenesis > rRNA biosynthesis > post-transcriptional rRNA modification > methylation > C/D small nucleolar ribonucleoprotein (snoRNP) rRNA methylation complex > methyltransferase component Nop1/fibrillarin (2):
Lj1C1003T2 Lj8C19T10

Protein biosynthesis > ribosome biogenesis > rRNA biosynthesis > post-transcriptional rRNA modification > methylation > C/D small nucleolar ribonucleoprotein (snoRNP) rRNA methylation complex > snoRNP scaffold component Nop56 (2):
Lj9A707T56 Lj9C476G21

Protein biosynthesis > ribosome biogenesis > rRNA biosynthesis > post-transcriptional rRNA modification > methylation > C/D small nucleolar ribonucleoprotein (snoRNP) rRNA methylation complex > snoRNP scaffold component Nop58 (2):
- Lj9A673T47
- Lj7A481T49

Protein biosynthesis > ribosome biogenesis > rRNA biosynthesis > post-transcriptional rRNA modification > methylation > C/D small nucleolar ribonucleoprotein (snoRNP) rRNA methylation complex > component Snu13 (1):
Lj5C228T13

Protein biosynthesis > ribosome biogenesis > rRNA biosynthesis > post-transcriptional rRNA modification > methylation > C/D small nucleolar ribonucleoprotein (snoRNP) rRNA methylation complex > auxiliary assembly component NUFIP (1):
- Lj7A493G35
